MapMan bin: Protein modification > phosphorylation > protein serine/threonine phosphatase superfamily > PPM/PP2C Mn/Mg-dependent phosphatase families > clade E phosphatase
Species: Beta vulgaris
Database: MapMan bin assignment (PLAZA 5.0)
Identifier: 18.4.25.2.5
Parent bin: Protein modification > phosphorylation > protein serine/threonine phosphatase superfamily > PPM/PP2C Mn/Mg-dependent phosphatase families

Genes assigned to this bin (8):
EL10Ac2g03926, EL10Ac2g03927, EL10Ac2g03928, EL10Ac3g04944, EL10Ac4g09874, EL10Ac4g09993, EL10Ac7g16798, EL10Ac9g20688
